Organism: Quercus suber
Source: CorkoakCyc enzyme list, placed on PMN pathways by enzyme name (computationally predicted pathway/genome database)

Reactions in order:
1. formaldehyde + a tetrahydrofolate => a 5,10-methylenetetrahydrofolate + H2O (EC 2.1.2; spontaneous)
2. a 5,10-methylenetetrahydrofolate + NADP+ <=> a 5,10-methenyltetrahydrofolate + NADPH (EC 1.5.1.5)
   enzyme: methylenetetrahydrofolate dehydrogenase, encoded by LOC112005718, LOC112007710, LOC112024347, LOC112008097, LOC112030900, LOC112031202, LOC112033564, LOC112033934, LOC112037075
3. a 5,10-methenyltetrahydrofolate + H2O <=> an N10-formyltetrahydrofolate + H+ (EC 3.5.4.9)
   enzyme: methenyltetrahydrofolate cyclohydrolase, encoded by LOC112005718, LOC112021811, LOC112021814, LOC112007710, LOC112024347, LOC112008097, LOC112030900, LOC112031202, LOC112033564, LOC112033934, LOC112037075
4. an N10-formyltetrahydrofolate + H2O => a tetrahydrofolate + formate + H+ (EC 3.5.1.10)
   enzyme: formyltetrahydrofolate deformylase, encoded by LOC111989884, LOC112028044, LOC112000594

Genes (14): LOC112005718, LOC112007710, LOC112024347, LOC112008097, LOC112030900, LOC112031202, LOC112033564, LOC112033934, LOC112037075, LOC112021811, LOC112021814, LOC111989884, LOC112028044, LOC112000594

Pathway name: formaldehyde oxidation VII (THF pathway)

Identifier: PWY-7909
Pathway class: Formaldehyde Oxidation
Linked pathways: formate -> formate assimilation into 5,10-methylenetetrahydrofolate -> formate oxidation to CO2
Evidence in the reference record: computational
